Selenocysteinyl-tRNA(Sec) biosynthesis in Thrips palmi

Class: Aminoacyl-tRNA biosynthesis. Proteins placed by automatic annotation (unreviewed entries).

Sub-pathway: selenocysteinyl-tRNA(Sec) from L-seryl-tRNA(Sec) (archaeal/eukaryal route)
Step 2 of 2: O-phospho-L-seryl-tRNA(Sec):L-selenocysteinyl-tRNA synthase (EC 2.9.1.2). Genes: LOC117646731 (A0A6P8Z9P4)
  O-phospho-L-seryl-tRNA(Sec) + selenophosphate + H2O = L-selenocysteinyl-tRNA(Sec) + 2 phosphate [RHEA:25041]
